Organism: Mahella australiensis 50-1 BON. Proteins placed by automatic annotation (unreviewed entries).

Member: phosphate propanoyltransferase (EC 2.3.1.222). Genes: Mahau_0825 (F4A1I9)
  propanoyl-CoA + phosphate = propanoyl phosphate + CoA [RHEA:28046]

Pathway: 1,2-propanediol degradation (polyol metabolism) in Mahella australiensis 50-1 BON.
